Organism: Pseudohalioglobus sediminis. Proteins placed by automatic annotation (unreviewed entries).

Sub-pathway: L-tryptophan from chorismate
Step 1 of 5: anthranilate synthase (EC 4.1.3.27). Genes: trpE (F0M18_11010, A0A5B0X0D5)
  chorismate + L-glutamine = anthranilate + pyruvate + L-glutamate + H(+) [RHEA:21732]
Step 2 of 5: anthranilate phosphoribosyltransferase (EC 2.4.2.18). Genes: trpD (F0M18_11020, A0A5B0X1N8)
  N-(5-phospho-beta-D-ribosyl)anthranilate + diphosphate = 5-phospho-alpha-D-ribose 1-diphosphate + anthranilate [RHEA:11768]
Step 3 of 5: phosphoribosylanthranilate isomerase (EC 5.3.1.24). Genes: trpF (F0M18_00120, A0A5B0X8U8)
  N-(5-phospho-beta-D-ribosyl)anthranilate = 1-(2-carboxyphenylamino)-1-deoxy-D-ribulose 5-phosphate [RHEA:21540]
Step 4 of 5: indole-3-glycerol-phosphate synthase (EC 4.1.1.48). Genes: trpC (F0M18_11025, A0A5B0X0J1)
  1-(2-carboxyphenylamino)-1-deoxy-D-ribulose 5-phosphate + H(+) = (1S,2R)-1-C-(indol-3-yl)glycerol 3-phosphate + CO2 + H2O [RHEA:23476]
Step 5 of 5: tryptophan synthase (EC 4.2.1.20). Genes: trpB (F0M18_00115, A0A5B0X3F0), trpA (F0M18_00110, A0A5B0X6N9)
  (1S,2R)-1-C-(indol-3-yl)glycerol 3-phosphate + L-serine = D-glyceraldehyde 3-phosphate + L-tryptophan + H2O [RHEA:10532]

Pathway: L-tryptophan biosynthesis (amino-acid biosynthesis) in Pseudohalioglobus sediminis.
